GMP biosynthesis via salvage pathway in Azospirillum cavernae

Class: Purine metabolism. Proteins placed by automatic annotation (unreviewed entries).

Sub-pathway: GMP from guanine
Step 1 of 1: hypoxanthine phosphoribosyltransferase (EC 2.4.2.8); xanthine phosphoribosyltransferase (EC 2.4.2.22). Genes: gpt (D3877_15800, A0A418VWR2)
  GMP + diphosphate = guanine + 5-phospho-alpha-D-ribose 1-diphosphate [RHEA:25424]
  IMP + diphosphate = hypoxanthine + 5-phospho-alpha-D-ribose 1-diphosphate [RHEA:17973]
  XMP + diphosphate = xanthine + 5-phospho-alpha-D-ribose 1-diphosphate [RHEA:10800]
